Glycolysis in Pseudomonas palleroniana

Class: Carbohydrate degradation. Proteins placed by automatic annotation (unreviewed entries).

Sub-pathway: D-glyceraldehyde 3-phosphate and glycerone phosphate from D-glucose
Step 2 of 4: glucose-6-phosphate isomerase (EC 5.3.1.9). Genes: pgi (C9383_19395, A0A1H5B304)
  alpha-D-glucose 6-phosphate = beta-D-fructose 6-phosphate [RHEA:11816]
Step 4 of 4: fructose-bisphosphate aldolase (EC 4.1.2.13). Genes: fba (C9383_13745, A0A1H5LFC7)
  beta-D-fructose 1,6-bisphosphate = D-glyceraldehyde 3-phosphate + dihydroxyacetone phosphate [RHEA:14729]

Sub-pathway: D-glyceraldehyde 3-phosphate from glycerone phosphate
Step 1 of 1: triose-phosphate isomerase (EC 5.3.1.1). Genes: tpiA (C9383_19315, A0A1H5AYR4)
  D-glyceraldehyde 3-phosphate = dihydroxyacetone phosphate [RHEA:18585]

Sub-pathway: pyruvate from D-glyceraldehyde 3-phosphate
Step 2 of 5: phosphoglycerate kinase (EC 2.7.2.3). Genes: pgk (C9383_13760, A0A1H5LH01)
  (2R)-3-phosphoglycerate + ATP = (2R)-3-phospho-glyceroyl phosphate + ADP [RHEA:14801]
Step 3 of 5: phosphoglycerate mutase (2,3-diphosphoglycerate-dependent) (EC 5.4.2.11); phosphoglycerate mutase (2,3-diphosphoglycerate-independent) (EC 5.4.2.12). Genes: gpmI (C9383_23040, A0A1H5JWD1)
  (2R)-2-phosphoglycerate = (2R)-3-phosphoglycerate [RHEA:15901]
Step 4 of 5: phosphopyruvate hydratase (EC 4.2.1.11). Genes: eno (C9383_00850, A0A1H5HDV0)
  (2R)-2-phosphoglycerate = phosphoenolpyruvate + H2O [RHEA:10164]
Step 5 of 5: pyruvate kinase (EC 2.7.1.40). Genes: pyk (C9383_06995, A0A1H5FWY5), pyk (C9383_20835, A0A1H5M9Y0)
  pyruvate + ATP = phosphoenolpyruvate + ADP + H(+) [RHEA:18157]
